Organism: Spirodela polyrhiza
Source: MapMan bin assignment (MapMan store resource 545)

Genes assigned to this bin (1):
- spipo6g0042900

MapMan bin: External stimuli response > gravity > sensing and signalling > ubiquitin protein ligase (SGR9)
Identifier: 26.3.1.1
Parent bin: External stimuli response > gravity > sensing and signalling
